Organism: Thermocatellispora tengchongensis. Proteins placed by automatic annotation (unreviewed entries).

Member: glycine hydroxymethyltransferase (EC 2.1.2.1). Genes: glyA (HNP84_000763, A0A840P1C9), glyA (HNP84_007782, A0A840PGB4)
  (6R)-5,10-methylene-5,6,7,8-tetrahydrofolate + glycine + H2O = (6S)-5,6,7,8-tetrahydrofolate + L-serine [RHEA:15481]
Member: methylenetetrahydrofolate reductase (NADH) (EC 1.5.1.54); methylenetetrahydrofolate reductase [NAD(P)H] (EC 1.5.1.20). Genes: HNP84_001354 (A0A840P169), HNP84_004277 (A0A840PES8)
  (6S)-5-methyl-5,6,7,8-tetrahydrofolate + NAD(+) = (6R)-5,10-methylene-5,6,7,8-tetrahydrofolate + NADH + H(+) [RHEA:19821]
Member: methenyltetrahydrofolate cyclohydrolase (EC 3.5.4.9); methylenetetrahydrofolate dehydrogenase (NADP(+)) (EC 1.5.1.5). Genes: folD (HNP84_004388, A0A840P0C1), folD (HNP84_001309, A0A840P0Z0), folD (HNP84_003482, A0A840P5D5)
  (6R)-5,10-methenyltetrahydrofolate + H2O = (6R)-10-formyltetrahydrofolate + H(+) [RHEA:23700]
  (6R)-5,10-methylene-5,6,7,8-tetrahydrofolate + NADP(+) = (6R)-5,10-methenyltetrahydrofolate + NADPH [RHEA:22812]

Pathway: tetrahydrofolate interconversion (one-carbon metabolism) in Thermocatellispora tengchongensis.
